RNA biosynthesis > DNA-dependent RNA polymerase (Pol) complexes > Pol IV catalytic components > subunit 2
Brassica napus, MapMan bin assignment (PLAZA 5.0)

Identifier: 15.1.4.2
Parent bin: RNA biosynthesis > DNA-dependent RNA polymerase (Pol) complexes > Pol IV catalytic components

Genes assigned to this bin (2):
- A05p31700
- C05p48100
